Organism: Aspergillus parasiticus. Proteins placed by automatic annotation (unreviewed entries).

Sub-pathway: dimethylallyl diphosphate from isopentenyl diphosphate
Step 1 of 1: isopentenyl-diphosphate Delta-isomerase (EC 5.3.3.2). Genes: BDV34DRAFT_190493 (A0A5N6DTP6)
  isopentenyl diphosphate = dimethylallyl diphosphate [RHEA:23284]

Pathway: dimethylallyl diphosphate biosynthesis (isoprenoid biosynthesis) in Aspergillus parasiticus.
